EMBL GEMs Corynebacterium urinapleomorphum Marseille P2799: Transport
Organism: Corynebacterium urinapleomorphum Marseille P2799
58 reactions and 41 genes.
The model file names no subsystems; reactions are grouped by the subsystem or pathway that their identifiers have in BiGG, VMH, KEGG or MetaCyc, so a group may be only a fragment of its pathway.

1. 2 Phosphoglycolate transport inout via proton symport (2PGLYCt6)
   H+ [extracellular space] + 2-Phosphoglycolate [extracellular space] <-> 2-Phosphoglycolate [cytosol] + H+ [cytosol]

2. 4 aminobenzoate extracellular to cytosol (ABZtex)
   4-Aminobenzoate [extracellular space] <-> 4-Aminobenzoate [cytosol]

3. ACYSBMNt
   Acetyl-cystine-bimane [cytosol] <-> Acetyl-cystine-bimane [extracellular space]

4. Beta Alanine transport in via proton symport (BALAt2r)
   Beta-Alanine [extracellular space] + H+ [extracellular space] -> Beta-Alanine [cytosol] + H+ [cytosol]
   Genes: WP_087116503.1

5. BMNt
   Bimane [cytosol] <-> Bimane [extracellular space]

6. Calcium transport inout via proton antiporter (CAt4)
   Calcium [cytosol] + H+ [extracellular space] <-> H+ [cytosol] + Calcium [extracellular space]

7. Cadmium transport out via ABC system (CD2abc1), EC 3.6.3.46
   ATP [cytosol] + Cadmium [cytosol] + H2O [cytosol] -> ADP [cytosol] + H+ [cytosol] + Phosphate [cytosol] + Cadmium [extracellular space]
   Genes: WP_087117623.1

8. Cadminum transport out via antiport (CD2t4)
   Cadmium [cytosol] + H+ [extracellular space] + Potassium [extracellular space] -> H+ [cytosol] + Potassium [cytosol] + Cadmium [extracellular space]
   Genes: WP_087116802.1

9. Choline transport via ABC system (CHLabc)
   ATP [cytosol] + H2O [cytosol] + Choline [extracellular space] -> ADP [cytosol] + Choline [cytosol] + H+ [cytosol] + Phosphate [cytosol]
   Genes: WP_087116389.1 and WP_087116391.1 and WP_087116768.1 and WP_087116769.1

10. Chloride transport via proton antiport (2:1) (periplasm) (CLt3r_2)
   H+ [cytosol] + 2 Chloride [extracellular space] <-> 2 Chloride [cytosol] + H+ [extracellular space]

11. CMP transport inout via proton symport (CMPt6)
   CMP [extracellular space] + H+ [extracellular space] <-> CMP [cytosol] + H+ [cytosol]

12. COAt
   CoA [extracellular space] <-> CoA [cytosol]

13. Cobalt (Co+2) transport via diffusion (extracellular to cytoplasm) (COBALTt5)
   Co2+ [cytosol] <-> Co2+ [extracellular space]
   Genes: WP_087117902.1

14. Copper export via ATPase (Cut1), EC 3.6.3.4
   ATP [cytosol] + Cu2+ [cytosol] + H2O [cytosol] -> ADP [cytosol] + H+ [cytosol] + Phosphate [cytosol] + Cu2+ [extracellular space]
   Genes: WP_087117261.1 or WP_087117621.1

15. Cytidine transport in via proton symport (CYTDt2)
   Cytidine [extracellular space] + H+ [extracellular space] -> Cytidine [cytosol] + H+ [cytosol]

16. Diacetyl transport out via proton antiport (DACTt3)
   H+ [extracellular space] + Diacetyl [cytosol] -> H+ [cytosol] + Diacetyl [extracellular space]

17. D-alanine transport via proton symport (DALAt2r)
   D-Alanine [extracellular space] + H+ [extracellular space] <-> D-Alanine [cytosol] + H+ [cytosol]
   Genes: WP_087116724.1 or WP_087118168.1

18. Iron (II) transport via ABC system (FE2abc)
   ATP [cytosol] + H2O [cytosol] + Fe2+ [extracellular space] -> ADP [cytosol] + Fe2+ [cytosol] + H+ [cytosol] + Phosphate [cytosol]
   Genes: WP_087117672.1

19. Ferric iron uptake, plasma membrane (FE3t)
   Fe3+ [extracellular space] -> Fe3+ [cytosol]
   Genes: WP_087117647.1 and WP_087117648.1 and WP_087117649.1

20. D-fructose transport via PEP:Pyr PTS (FRUpts)
   Phosphoenolpyruvate [cytosol] + D-Fructose [extracellular space] -> D-Fructose 1-phosphate [cytosol] + Pyruvate [cytosol]
   Genes: WP_087118079.1

21. Fumarate reversible transport via symport (FUMt2r)
   Fumarate [extracellular space] + H+ [extracellular space] <-> Fumarate [cytosol] + H+ [cytosol]
   Genes: WP_087117529.1

22. D galactose transport in via proton symport (GALt2)
   D-Galactose [extracellular space] + H+ [extracellular space] -> D-Galactose [cytosol] + H+ [cytosol]

23. D-glucose transport via ABC system (GLCabc), EC 3.6.3.17
   ATP [cytosol] + H2O [cytosol] + D-Glucose [extracellular space] -> ADP [cytosol] + D-Glucose [cytosol] + H+ [cytosol] + Phosphate [cytosol]
   Genes: WP_087117247.1 and WP_087117248.1 and WP_087118026.1

24. D-glucuronate transport via proton symport, reversible (GLCURt2r)
   D-Glucuronate [extracellular space] + H+ [extracellular space] <-> D-Glucuronate [cytosol] + H+ [cytosol]

25. L-glutamate transport via ABC system (GLUabc), EC 3.6.3.21
   ATP [cytosol] + H2O [cytosol] + L-Glutamate [extracellular space] -> ADP [cytosol] + L-Glutamate [cytosol] + H+ [cytosol] + Phosphate [cytosol]
   Genes: WP_087116719.1 and WP_087116808.1

26. Glycine betaine transport via ABC system (GLYBabc)
   ATP [cytosol] + H2O [cytosol] + Glycine betaine [extracellular space] -> ADP [cytosol] + Glycine betaine [cytosol] + H+ [cytosol] + Phosphate [cytosol]
   Genes: WP_087116389.1 and WP_087116391.1 and WP_087116768.1 and WP_087116769.1

27. Glycine betaine transport via proton symport, reversible (GLYBt2r)
   Glycine betaine [extracellular space] + H+ [extracellular space] <-> Glycine betaine [cytosol] + H+ [cytosol]
   Genes: WP_087115994.1 or WP_087116297.1

28. Hexadecanoate transport via proton symport (HDCAt2pp)
   H+ [periplasm] + Hexadecanoate (n-C16:0) [periplasm] -> H+ [cytosol] + Hexadecanoate (n-C16:0) [cytosol]
   Genes: WP_087117745.1

29. Ydroxyphenylacetate transport in via proton symporter (HPACt2r)
   H+ [extracellular space] + 4-Hydroxyphenylacetate [extracellular space] <-> H+ [cytosol] + 4-Hydroxyphenylacetate [cytosol]

30. L isoleucine reversible transport via proton symport (ILEt2r)
   H+ [extracellular space] + L-Isoleucine [extracellular space] <-> H+ [cytosol] + L-Isoleucine [cytosol]
   Genes: WP_087117696.1 or (WP_087116862.1 and WP_087116863.1)

31. Inositol transport in via proton symport (INSTt2)
   H+ [extracellular space] + Myo-Inositol [extracellular space] <-> H+ [cytosol] + Myo-Inositol [cytosol]

32. L leucine reversible transport via proton symport (LEUt2r)
   H+ [extracellular space] + L-Leucine [extracellular space] <-> H+ [cytosol] + L-Leucine [cytosol]
   Genes: WP_087117696.1 or (WP_087116862.1 and WP_087116863.1)

33. L LACt3 (L_LACt3)
   L-Lactate [cytosol] + H+ [extracellular space] -> H+ [cytosol] + L-Lactate [extracellular space]
   Genes: WP_087116838.1

34. L malate reversible transport via proton symport (MALt2r)
   H+ [extracellular space] + L-Malate [extracellular space] <-> H+ [cytosol] + L-Malate [cytosol]
   Genes: WP_087117529.1

35. Na+/malate symporter (MALt5)
   L-Malate [extracellular space] + Sodium [extracellular space] -> L-Malate [periplasm] + Sodium [periplasm]

36. Maltose transport via ABC system (MALTabc), EC 3.6.3.19
   ATP [cytosol] + H2O [cytosol] + Maltose [extracellular space] -> ADP [cytosol] + H+ [cytosol] + Maltose [cytosol] + Phosphate [cytosol]
   Genes: WP_087117247.1 and WP_087117248.1 and WP_087118026.1

37. MALTHPabc
   ATP [cytosol] + H2O [cytosol] + Maltoheptaose [extracellular space] -> ADP [cytosol] + H+ [cytosol] + Maltoheptaose [cytosol] + Phosphate [cytosol]
   Genes: WP_087117247.1 and WP_087117248.1 and WP_087118026.1

38. L-methionine transport via ABC system (METabc)
   ATP [cytosol] + H2O [cytosol] + L-Methionine [extracellular space] -> ADP [cytosol] + H+ [cytosol] + L-Methionine [cytosol] + Phosphate [cytosol]
   Genes: WP_087117222.1 and WP_087117223.1 and WP_087117268.1

39. Magnesium transport in/out via permease (no H+) (MGt5)
   Magnesium [extracellular space] -> Magnesium [cytosol]
   Genes: WP_087116966.1 or WP_087117902.1

40. Manganese transport via ABC system (MNabc), EC 3.6.3.35
   ATP [cytosol] + H2O [cytosol] + Mn2+ [extracellular space] -> ADP [cytosol] + H+ [cytosol] + Mn2+ [cytosol] + Phosphate [cytosol]
   Genes: WP_087117114.1

41. O-antigen unit (O5) translocase (OAO5t3pp)
   H+ [periplasm] + Undecaprenyl diphosphate galactose-rhamnose-mannose-abequose-acetyl [cytosol] -> H+ [cytosol] + Undecaprenyl diphosphate galactose-rhamnose-mannose-abequose-acetyl [periplasm]

42. O-antigen unit (O5) translocase (OAO5t3ex)
   Undecaprenyl diphosphate galactose-rhamnose-mannose-abequose-acetyl [periplasm] -> Undecaprenyl diphosphate galactose-rhamnose-mannose-abequose-acetyl [extracellular space]

43. Phosphate transport via ABC system (PIabc), EC 3.6.3.27
   ATP [cytosol] + H2O [cytosol] + Phosphate [extracellular space] -> ADP [cytosol] + H+ [cytosol] + 2 Phosphate [cytosol]
   Genes: WP_087117546.1

44. Phosphate transport in/out via three Na+ symporter (PIt7)
   3 Sodium [extracellular space] + Phosphate [extracellular space] -> 3 Sodium [cytosol] + Phosphate [cytosol]
   Genes: WP_087117386.1

45. L-proline transport via ABC system (PROabc)
   ATP [cytosol] + H2O [cytosol] + L-Proline [extracellular space] -> ADP [cytosol] + H+ [cytosol] + Phosphate [cytosol] + L-Proline [cytosol]
   Genes: WP_087116389.1 and WP_087116391.1 and WP_087116768.1 and WP_087116769.1

46. D-ribose transport via ABC system (RIBabc), EC 3.6.3.17
   ATP [cytosol] + H2O [cytosol] + D-Ribose [extracellular space] -> ADP [cytosol] + H+ [cytosol] + Phosphate [cytosol] + D-Ribose [cytosol]
   Genes: WP_087117247.1 and WP_087117248.1 and WP_087118026.1

47. L serine reversible transport via proton symport (SERt2r)
   H+ [extracellular space] + L-Serine [extracellular space] <-> H+ [cytosol] + L-Serine [cytosol]
   Genes: WP_087116127.1

48. Spermidine transport via ABC system (SPMDabc), EC 3.6.3.31
   ATP [cytosol] + H2O [cytosol] + Spermidine [extracellular space] -> ADP [cytosol] + H+ [cytosol] + Phosphate [cytosol] + Spermidine [cytosol]

49. L threonine reversible transport via proton symport (THRt2r)
   H+ [extracellular space] + L-Threonine [extracellular space] <-> H+ [cytosol] + L-Threonine [cytosol]
   Genes: WP_087117518.1

50. Trehalose  transport via ABC system (TREabc)
   ATP [cytosol] + H2O [cytosol] + Trehalose [extracellular space] -> ADP [cytosol] + H+ [cytosol] + Phosphate [cytosol] + Trehalose [cytosol]
   Genes: WP_087117247.1 and WP_087117248.1 and WP_087118026.1

51. Uracil transport in via proton symport (URAt2)
   H+ [extracellular space] + Uracil [extracellular space] -> H+ [cytosol] + Uracil [cytosol]
   Genes: WP_087118257.1

52. L valine reversible transport via proton symport (VALt2r)
   H+ [extracellular space] + L-Valine [extracellular space] <-> H+ [cytosol] + L-Valine [cytosol]
   Genes: WP_087117696.1 or (WP_087116862.1 and WP_087116863.1)

53. Formate transport in via proton symport (FORt2)
   Formate [extracellular space] + H+ [extracellular space] -> Formate [cytosol] + H+ [cytosol]
   Genes: WP_087117160.1

54. Formate transport out via proton antiport (FORt3)
   Formate [cytosol] + H+ [extracellular space] -> H+ [cytosol] + Formate [extracellular space]
   Genes: WP_087117160.1

55. Nitrite transport in via proton symport, reversible (NO2t2r)
   H+ [extracellular space] + Nitrite [extracellular space] <-> H+ [cytosol] + Nitrite [cytosol]
   Genes: WP_087117160.1

56. Nitrite transport out via proton antiport (NO2t3)
   Nitrite [cytosol] + H+ [extracellular space] -> H+ [cytosol] + Nitrite [extracellular space]
   Genes: WP_087117160.1

57. Zinc transport out via antiport (ZN2t4)
   Zinc [cytosol] + H+ [extracellular space] + Potassium [extracellular space] -> H+ [cytosol] + Potassium [cytosol] + Zinc [extracellular space]
   Genes: WP_087116802.1

58. Zinc transport via ABC system (ZNabc), EC 3.6.3.5
   ATP [cytosol] + H2O [cytosol] + Zinc [extracellular space] -> ADP [cytosol] + H+ [cytosol] + Phosphate [cytosol] + Zinc [cytosol]
   Genes: WP_087117114.1

Genes: WP_087116503.1, WP_087117623.1, WP_087116802.1, WP_087116389.1, WP_087116391.1, WP_087116768.1, WP_087116769.1, WP_087117902.1, WP_087117261.1, WP_087117621.1, WP_087116724.1, WP_087118168.1, WP_087117672.1, WP_087117647.1, WP_087117648.1, WP_087117649.1, WP_087117160.1, WP_087118079.1, WP_087117529.1, WP_087117247.1, WP_087117248.1, WP_087118026.1, WP_087116719.1, WP_087116808.1, WP_087115994.1, WP_087116297.1, WP_087117745.1, WP_087117696.1, WP_087116862.1, WP_087116863.1, WP_087116838.1, WP_087117222.1, WP_087117223.1, WP_087117268.1, WP_087116966.1, WP_087117114.1, WP_087117546.1, WP_087117386.1, WP_087116127.1, WP_087117518.1, WP_087118257.1